tRNA modification in Nodularia spumigena UHCC 0039

Genome GCF_003054475.1 (Cyanobacteriota); 36 of 67 orthologous groups present.

- DusA, tRNA-dihydrouridine synthase (COG0042; EC 1.3.1.91): BMF81_RS03100 (WP_006196440.1, 339 aa), BMF81_RS20435 (WP_173403304.1, 350 aa)
  (1) 5,6-dihydrouridine(20) in tRNA + NADP(+) = uridine(20) in tRNA + NADPH + H(+). (2) 5,6-dihydrouridine(20) in tRNA + NAD(+) = uridine(20) in tRNA + NADH + H(+)
- MiaA, tRNA A37 N6-isopentenylltransferase MiaA (COG0324; EC 2.5.1.75): BMF81_RS04630 (WP_006197862.1, 299 aa)
  adenosine(37) in tRNA + dimethylallyl diphosphate = N(6)-dimethylallyladenosine(37) in tRNA + diphosphate
- MiaB, tRNA A37 methylthiotransferase MiaB (COG0621; EC 2.8.4.3): BMF81_RS09940 (WP_006195593.1, 454 aa), BMF81_RS16140 (WP_006195457.1, 442 aa)
  N(6)-dimethylallyladenosine(37) in tRNA + (sulfur carrier)-SH + AH2 + 2 S-adenosyl-L-methionine = 2-methylsulfanyl-N(6)-dimethylallyladenosine(37) in tRNA + (sulfur carrier)-H + 5'-deoxyadenosine + L-methionine + A + S-adenosyl-L-homocysteine + 2 H(+)
- TsaB, tRNA A37 threonylcarbamoyladenosine modification protein TsaB (COG1214): BMF81_RS13580 (WP_006195198.1, 219 aa)
- TsaC, tRNA A37 threonylcarbamoyladenosine synthetase subunit TsaC/SUA5/YrdC (COG0009; EC 2.7.7.87): BMF81_RS06145 (WP_006194978.1, 216 aa), BMF81_RS19640 (WP_173403302.1, 196 aa)
  L-threonine + hydrogencarbonate + ATP = L-threonylcarbamoyladenylate + diphosphate + H2O
- TsaD, tRNA A37 threonylcarbamoyltransferase TsaD (COG0533; EC 2.3.1.234): BMF81_RS19680 (WP_107806789.1, 345 aa)
  L-threonylcarbamoyladenylate + adenosine(37) in tRNA = N(6)-L-threonylcarbamoyladenosine(37) in tRNA + AMP + H(+)
- TsaE, tRNA A37 threonylcarbamoyladenosine biosynthesis protein TsaE (COG0802): BMF81_RS17445 (WP_006198380.1, 151 aa)
- Trm11, tRNA G10 N-methylase Trm11 (COG1041; EC 2.1.1.214): BMF81_RS00385 (WP_234419803.1, 392 aa)
  guanosine(10) in tRNA + S-adenosyl-L-methionine = N(2)-methylguanosine(10) in tRNA + S-adenosyl-L-homocysteine + H(+)
- TrmB, tRNA G46 N7-methylase TrmB (COG0220; EC 2.1.1.33): BMF81_RS04485 (WP_006196172.1, 215 aa)
  guanosine(46) in tRNA + S-adenosyl-L-methionine = N(7)-methylguanosine(46) in tRNA + S-adenosyl-L-homocysteine
- TrmD, tRNA G37 N-methylase TrmD (COG0336; EC 2.1.1.228): BMF81_RS10720 (WP_006198317.1, 235 aa)
  guanosine(37) in tRNA + S-adenosyl-L-methionine = N(1)-methylguanosine(37) in tRNA + S-adenosyl-L-homocysteine + H(+)
- MnmA, tRNA U34 2-thiouridine synthase MnmA/TrmU, contains the PP-loop ATPase domain (COG0482; EC 2.8.1.13): BMF81_RS22720 (WP_006197715.1, 351 aa)
  S-sulfanyl-L-cysteinyl-[protein] + uridine(34) in tRNA + AH2 + ATP = 2-thiouridine(34) in tRNA + L-cysteinyl-[protein] + A + AMP + diphosphate + H(+)
- MnmE, tRNA U34 5-carboxymethylaminomethyl modifying GTPase MnmE/TrmE (COG0486): BMF81_RS02805 (WP_107805868.1, 463 aa)
- MnmG, tRNA U34 5-carboxymethylaminomethyl modifying enzyme MnmG/GidA (COG0445): BMF81_RS21625 (WP_173403282.1, 640 aa)
- PcnB, tRNA nucleotidyltransferase/poly(A) polymerase (COG0617; EC 2.7.7.72): BMF81_RS08475 (WP_017804363.1, 897 aa), BMF81_RS13570 (WP_107806468.1, 425 aa)
  a tRNA precursor + 2 CTP + ATP = a tRNA with a 3' CCA end + 3 diphosphate
- QueA, S-adenosylmethionine:tRNA-ribosyltransferase-isomerase (queuine synthetase) (COG0809; EC 2.4.99.17): BMF81_RS02865 (WP_017804087.1, 374 aa)
  7-aminomethyl-7-carbaguanosine(34) in tRNA + S-adenosyl-L-methionine = epoxyqueuosine(34) in tRNA + adenine + L-methionine + 2 H(+)
- QueC, 7-cyano-7-deazaguanine synthase (queuosine biosynthesis) (COG0603; EC 6.3.4.20): BMF81_RS14290 (WP_173403338.1, 225 aa)
  7-carboxy-7-carbaguanine + NH4(+) + 2 ATP = 7-cyano-7-carbaguanine + 2 AMP + 2 diphosphate + 2 H(+)
- QueD, 6-pyruvoyl-tetrahydropterin synthase (COG0720; EC 4.1.2.50): BMF81_RS05555 (WP_006198203.1, 288 aa)
  7,8-dihydroneopterin 3'-triphosphate + H2O = 6-carboxy-5,6,7,8-tetrahydropterin + triphosphate + acetaldehyde + 2 H(+)
- QueE, 7-carboxy-7-deazaguanine synthase NrdG/QueE (COG0602; EC:4.3.99.3): BMF81_RS07355 (WP_006195967.1, 206 aa), BMF81_RS07700 (WP_107806141.1, 265 aa)
  6-carboxy-5,6,7,8-tetrahydropterin + H(+) = 7-carboxy-7-carbaguanine + NH4(+)
- QueFC, NADPH-dependent 7-cyano-7-deazaguanine reductase QueF, C-terminal domain (COG0780; EC 1.7.1.13): BMF81_RS21380 (WP_006197309.1, 128 aa)
  7-aminomethyl-7-carbaguanine + 2 NADP(+) = 7-cyano-7-carbaguanine + 2 NADPH + 3 H(+)
- QueG, Epoxyqueuosine reductase QueG (queuosine biosynthesis) (COG1600; EC 1.17.99.6): BMF81_RS04550 (WP_006198115.1, 324 aa)
  epoxyqueuosine(34) in tRNA + AH2 = queuosine(34) in tRNA + A + H2O
- SpoU, tRNA G18 (ribose-2'-O)-methylase SpoU (COG0566; EC 2.1.1.34): BMF81_RS05035 (WP_006199176.1, 261 aa), BMF81_RS20080 (WP_006196878.1, 323 aa)
  guanosine(18) in tRNA + S-adenosyl-L-methionine = 2'-O-methylguanosine(18) in tRNA + S-adenosyl-L-homocysteine + H(+)
- TadA, tRNA(Arg) A34 adenosine deaminase TadA (COG0590; EC 3.5.4.33): BMF81_RS09645 (WP_017803972.1, 164 aa), BMF81_RS16760 (WP_107806629.1, 143 aa), BMF81_RS21875 (WP_006197508.1, 143 aa)
  adenosine(34) in tRNA + H2O + H(+) = inosine(34) in tRNA + NH4(+)
- RluF, tRNA(Tyr)-35 pseudouridylate synthase RluF (COG1187): BMF81_RS10675 (WP_107806305.1, 264 aa), BMF81_RS14215 (WP_006196686.1, 208 aa)
- Tgt, Queuine/archaeosine tRNA-ribosyltransferase (COG0343; EC 2.4.2.29): BMF81_RS12900 (WP_071839324.1, 367 aa)
  7-aminomethyl-7-carbaguanine + guanosine(34) in tRNA = 7-aminomethyl-7-carbaguanosine(34) in tRNA + guanine
- TilS, tRNA(Ile)-lysidine synthase TilS/MesJ or tRNA-C32 2-thiocytidine synthase TtcA (COG0037; EC 6.3.4.19;EC 2.8.1.-): BMF81_RS00850 (WP_006194270.1, 333 aa)
  cytidine(34) in tRNA(Ile2) + L-lysine + ATP = lysidine(34) in tRNA(Ile2) + AMP + diphosphate + H(+)
- Trm4, tRNA-C34 or C48 C5-methylase Trm4/Trm9 (COG0144; EC:2.1.1.229;EC 2.1.1.-): BMF81_RS08390 (WP_107806167.1, 449 aa), BMF81_RS14610 (WP_107806532.1, 326 aa)
  5-(carboxymethyl)uridine(34) in tRNA + S-adenosyl-L-methionine = 5-(2-methoxy-2-oxoethyl)uridine(34) in tRNA + S-adenosyl-L-homocysteine
- TrmA, tRNA/tmRNA/rRNA uracil-C5-methylase, TrmA/RlmC/RlmD family (COG2265; EC 2.1.1.35;EC 2.1.1.189;EC 2.1.1.190): BMF81_RS17055 (WP_107806645.1, 468 aa)
  uridine(54) in tRNA + S-adenosyl-L-methionine = 5-methyluridine(54) in tRNA + S-adenosyl-L-homocysteine + H(+); uridine(747) in 23S rRNA + S-adenosyl-L-methionine = 5-methyluridine(747) in 23S rRNA + S-adenosyl-L-homocysteine + H(+); uridine(1939) in 23S rRNA + S-adenosyl-L-methionine = 5-methyluridine(1939) in 23S rRNA + S-adenosyl-L-homocysteine + H(+)
- TrmFO, Folate-dependent tRNA-U54 methylase TrmFO/GidA (COG1206; EC 2.1.1.74): BMF81_RS20035 (WP_107806795.1, 437 aa)
  (1) uridine(54) in tRNA + (6R)-5,10-methylene-5,6,7,8-tetrahydrofolate + NADH + H(+) = 5-methyluridine(54) in tRNA + (6S)-5,6,7,8-tetrahydrofolate + NAD(+). (2) uridine(54) in tRNA + (6R)-5,10-methylene-5,6,7,8-tetrahydrofolate + NADPH + H(+) = 5-methyluridine(54) in tRNA + (6S)-5,6,7,8-tetrahydrofolate + NADP(+)
- TrmJ, tRNA-C32,U32 (ribose-2'-O)-methylase TrmJ or a related methyltransferase (COG0565; EC 2.1.1.200): BMF81_RS00040 (WP_006194437.1, 245 aa)
  (1) cytidine(32) in tRNA + S-adenosyl-L-methionine = 2'-O-methylcytidine(32) in tRNA + S-adenosyl-L-homocysteine + H(+). (2) uridine(32) in tRNA + S-adenosyl-L-methionine = 2'-O-methyluridine(32) in tRNA + S-adenosyl-L-homocysteine + H(+)
- Dcm, tRNA-C38 C5-methylase DNMT2/TRDMT1 (COG0270; EC 2.1.1.204): BMF81_RS03585 (WP_006197067.1, 371 aa), BMF81_RS07765 (WP_107806146.1, 400 aa), BMF81_RS08075 (WP_006196756.1, 432 aa), BMF81_RS11905 (WP_017804134.1, 385 aa), BMF81_RS19135 (WP_006197776.1, 393 aa), BMF81_RS20640 (WP_006194528.1, 418 aa), BMF81_RS22335 (WP_234419791.1, 260 aa)
  cytidine(38) in tRNA + S-adenosyl-L-methionine = 5-methylcytidine(38) in tRNA + S-adenosyl-L-homocysteine + H(+)
- CmoM, tRNA-U34 5-carboxymethoxyuridine methylase CmoM (COG2227; EC:2.1.1.-): BMF81_RS01610 (WP_107806986.1, 247 aa), BMF81_RS01810 (WP_006195705.1, 147 aa), BMF81_RS04985 (WP_006199093.1, 460 aa), BMF81_RS06765 (WP_107806093.1, 240 aa), BMF81_RS07620 (WP_107806137.1, 252 aa), BMF81_RS13490 (WP_107806463.1, 230 aa), BMF81_RS14460 (WP_006198286.1, 228 aa), BMF81_RS14885 (WP_107806548.1, 393 aa), BMF81_RS16210 (WP_017803712.1, 354 aa), BMF81_RS20695 (WP_006194538.1, 284 aa), BMF81_RS20875 (WP_006194570.1, 283 aa), BMF81_RS22545 (WP_107806917.1, 216 aa), BMF81_RS22630 (WP_107806922.1, 352 aa)
- TapT, tRNA-U47 aminocarboxypropyltransferase TapT (COG1187; EC:2.5.1.25): BMF81_RS10675 (WP_107806305.1, 264 aa), BMF81_RS14215 (WP_006196686.1, 208 aa)
  a uridine in tRNA + S-adenosyl-L-methionine = a 3-[(3S)-3-amino-3-carboxypropyl]uridine in tRNA + S-methyl-5'-thioadenosine + H(+)
- TrmL, tRNA(Leu) C34 or U34 (ribose-2'-O)-methylase TrmL, contains SPOUT domain (COG0219; EC 2.1.1.207): BMF81_RS04400 (WP_006196148.1, 153 aa)
  (1) cytidine(34) in tRNA + S-adenosyl-L-methionine = 2'-O-methylcytidine(34) in tRNA + S-adenosyl-L-homocysteine + H(+). (2) 5-carboxymethylaminomethyluridine(34) in tRNA(Leu) + S-adenosyl-L-methionine = 5-carboxymethylaminomethyl-2'-O-methyluridine(34) in tRNA(Leu) + S-adenosyl-L-homocysteine + H(+)
- TrmR, tRNA 5-hydroxyU34 O-methylase TrmR/YrrM (COG4122; EC 2.1.1.-): BMF81_RS05515 (WP_006198196.1, 220 aa), BMF81_RS09825 (WP_107806247.1, 264 aa), BMF81_RS22495 (WP_006197690.1, 277 aa)
- TruA, tRNA-U38,U39,U40 pseudouridine synthase TruA (COG0101; EC 5.4.99.12): BMF81_RS07890 (WP_006196718.1, 296 aa)
  uridine(38/39/40) in tRNA = pseudouridine(38/39/40) in tRNA
- TruB, tRNA-U55 pseudouridine synthase TruB (COG0130; EC 5.4.99.25): BMF81_RS04055 (WP_006197594.1, 290 aa)
  uridine(55) in tRNA = pseudouridine(55) in tRNA
Not found in this genome: MiaE (COG4445), TcdA (COG1179), Bud32 (COG3642), Pcc1 (COG2892), MnmC (COG4121), CCA1 (COG1746), Cgi121 (COG1617), Gcd14 (COG2519), Pus10 (COG1258), SEN2 (COG1676), SelU (COG2603), Tan1 (COG1818), Thg1 (COG4021), TiaS (COG1571), TmcA (COG1444), TmcAL (COG1323), Trl1 (COG5324), Trm5 (COG2520), Trm7 (COG0293), CmoB (COG0500), TrmK (COG2384), TrmN6 (COG4123), TrmO (COG1720), TrmY (COG1901), Trm1 (COG1867), Trm10 (COG2419), Trm14 (COG0116), TruD (COG0585), Tyw1 (COG0731), Tyw3 (COG1590),  (COG2117)
